One carbon pool by folate - Mycobacterium kansasii ATCC 12478
KEGG pathway mkn00670
Organism: Mycobacterium kansasii ATCC 12478 (Prokaryotes > Bacteria > Actinomycetota > Mycobacterium)
Projected from a reference pathway through KEGG orthologs, so not all of it need apply to this organism.
Only part of this genome's gene assignments is listed here.
Class: Metabolism > Metabolism of cofactors and vitamins

Methionine degradation (module M00035, partly present):
(1) L-Methionine => S-Adenosyl-L-methionine. Orthophosphate + Diphosphate + S-Adenosyl-L-methionine <=> ATP + L-Methionine + H2O (R00177, EC 2.5.1.6). Catalysed by S-adenosylmethionine synthetase: MKAN_26650.
(2) S-Adenosyl-L-methionine => S-Adenosyl-L-homocysteine. Reaction R04858.
(3) S-Adenosyl-L-homocysteine => L-Homocysteine. S-Adenosyl-L-homocysteine + H2O <=> Adenosine + L-Homocysteine (R00192, EC 3.13.2.1). Catalysed by adenosylhomocysteinase: MKAN_21270.
(4) L-Serine + L-Homocysteine => L-Cystathionine. L-Serine + L-Homocysteine <=> L-Cystathionine + H2O (R01290, EC 4.2.1.22). Catalysed by cystathionine beta-synthase: MKAN_08140.

C1-unit interconversion, prokaryotes (module M00140, partly present):
(1) Tetrahydrofolate <=> 5,10-Methylenetetrahydrofolate. 5,10-Methylenetetrahydrofolate + Glycine + H2O <=> Tetrahydrofolate + L-Serine (R00945, EC 2.1.2.1). Catalysed by glycine hydroxymethyltransferase: MKAN_08060.
(2) 5,10-Methylenetetrahydrofolate <=> 5,10-Methenyltetrahydrofolate. 5,10-Methylenetetrahydrofolate + NADP+ <=> 5,10-Methenyltetrahydrofolate + NADPH (R01220, EC 1.5.1.5). Catalysed by methylenetetrahydrofolate dehydrogenase (NADP+) / methenyltetrahydrofolate cyclohydrolase: MKAN_20550.
(3) 5,10-Methenyltetrahydrofolate <=> 10-Formyltetrahydrofolate. 5,10-Methenyltetrahydrofolate + H2O <=> 10-Formyltetrahydrofolate + H+ (R01655, EC 3.5.4.9). Catalysed by methylenetetrahydrofolate dehydrogenase (NADP+) / methenyltetrahydrofolate cyclohydrolase: MKAN_20550.
(4) 10-Formyltetrahydrofolate <=> Tetrahydrofolate. Reaction R00943.

Further reactions:
  5-Methyltetrahydrofolate <=> Tetrahydrofolate. 5-Methyltetrahydrofolate + L-Homocysteine <=> Tetrahydrofolate + L-Methionine (R00946, EC 2.1.1.13). Catalysed by 5-methyltetrahydrofolate--homocysteine methyltransferase: MKAN_02325.
  Tetrahydrofolate <=> 5,10-Methylenetetrahydrofolate. [Protein]-S8-aminomethyldihydrolipoyllysine + Tetrahydrofolate <=> Dihydrolipoylprotein + 5,10-Methylenetetrahydrofolate + Ammonia (R04125, EC 2.1.2.10). Catalysed by glycine cleavage system T protein (aminomethyltransferase): MKAN_02970.
  5,10-Methylenetetrahydrofolate <=> Dihydrofolate. dUMP + 5,10-Methylenetetrahydrofolate <=> Dihydrofolate + dTMP (R02101, EC 2.1.1.45). Catalysed by thymidylate synthase: MKAN_25075.
  Dihydrofolate <=> Tetrahydrofolate. Tetrahydrofolate + NAD+ <=> Dihydrofolate + NADH + H+ (R00936, EC 1.5.1.3). Catalysed by dihydrofolate reductase: MKAN_25080.
  Dihydrofolate <=> Tetrahydrofolate. Tetrahydrofolate + NADP+ <=> Dihydrofolate + NADPH + H+ (R00939, EC 1.5.1.3). Catalysed by dihydrofolate reductase: MKAN_25080.
  5,10-Methylenetetrahydrofolate <=> Tetrahydrofolate. 5,10-Methylenetetrahydrofolate + dUMP + NADPH + H+ <=> Tetrahydrofolate + dTMP + NADP+ (R06613, EC 2.1.1.148). Catalysed by thymidylate synthase (FAD): MKAN_25110.
  5,10-Methenyltetrahydrofolate => Folinic acid. Folinic acid <=> 5,10-Methenyltetrahydrofolate + H2O (R02300, EC 2.1.2.10). Catalysed by glycine cleavage system T protein (aminomethyltransferase): MKAN_02970.
  Folinic acid => 5,10-Methenyltetrahydrofolate. ATP + Folinic acid + H+ <=> ADP + Orthophosphate + 5,10-Methenyltetrahydrofolate (R02301, EC 6.3.3.2). Catalysed by 5-formyltetrahydrofolate cyclo-ligase: MKAN_08830.
  5,10-Methenyltetrahydrofolate => Tetrahydrofolate. 5'-Phosphoribosylglycinamide + 5,10-Methenyltetrahydrofolate + H2O <=> 5'-Phosphoribosyl-N-formylglycinamide + Tetrahydrofolate (R04326, EC 2.1.2.2). Catalysed by phosphoribosylglycinamide formyltransferase 1: MKAN_08955.
  10-Formyltetrahydrofolate => Tetrahydrofolate. 10-Formyltetrahydrofolate + H2O <=> Formate + Tetrahydrofolate (R00944, EC 3.5.1.10). Catalysed by formyltetrahydrofolate deformylase: MKAN_23825.
  10-Formyltetrahydrofolate <=> Tetrahydrofolate. 10-Formyltetrahydrofolate + 5'-Phosphoribosylglycinamide <=> Tetrahydrofolate + 5'-Phosphoribosyl-N-formylglycinamide (R04325, EC 2.1.2.2). Catalysed by phosphoribosylglycinamide formyltransferase 1: MKAN_08955.
  10-Formyltetrahydrofolate <=> Tetrahydrofolate. 10-Formyltetrahydrofolate + 1-(5'-Phosphoribosyl)-5-amino-4-imidazolecarboxamide <=> Tetrahydrofolate + 1-(5'-Phosphoribosyl)-5-formamido-4-imidazolecarboxamide (R04560, EC 2.1.2.3). Catalysed by phosphoribosylaminoimidazolecarboxamide formyltransferase / IMP cyclohydrolase: MKAN_08950.
  L-Homocysteine => L-Methionine. S-Methyl-L-methionine + L-Homocysteine <=> 2 L-Methionine (R11063, EC 2.1.1.10). Catalysed by homocysteine S-methyltransferase: mmuM (MKAN_05420).
  Folate => Tetrahydrofolate. Tetrahydrofolate + 2 NAD+ <=> Folate + 2 NADH + 2 H+ (R00937, EC 1.5.1.3). Catalysed by dihydrofolate reductase: MKAN_25080.
  Folate => Tetrahydrofolate. Tetrahydrofolate + 2 NADP+ <=> Folate + 2 NADPH + 2 H+ (R00940, EC 1.5.1.3). Catalysed by dihydrofolate reductase: MKAN_25080.
  Folate <=> Dihydrofolate. Dihydrofolate + NAD+ <=> Folate + NADH + H+ (R02235, EC 1.5.1.3). Catalysed by dihydrofolate reductase: MKAN_25080.
  Folate <=> Dihydrofolate. Dihydrofolate + NADP+ <=> Folate + NADPH + H+ (R02236, EC 1.5.1.3). Catalysed by dihydrofolate reductase: MKAN_25080.

Other genes on the map:
  MKAN_00380: glycine dehydrogenase [K00281; EC 1.4.4.2]
  MKAN_18225: dihydrolipoyl dehydrogenase [K00382; EC 1.8.1.4]

Modules complete in this genome:
  Glycine cleavage system (M00621)
